Minicystis-rosea (paromita98/RECONSTRUCTION-OF-GENOME-SCALE-METABOLIC-MODEL): gamma-hexachlorocyclohexane degradation
Organism: Minicystis rosea
10 reactions and 9 genes.

reaction | equation | compartment | EC | gene rule | PMID
3-oxoadipate:NAD+ oxidoreductase | H+ + NADH + Maleylacetate → NAD + 3-Oxoadipate | cytosol | 1.3.1.32 | NZ_CP016211_1_13020387_13018873 or NZ_CP016211_1_14442494_14441388 or NZ_CP016211_1_15299171_15297720 or NZ_CP016211_1_15517313_15515907 or NZ_CP016211_1_2927564_2926212 or NZ_CP016211_1_3965254_3966495 or NZ_CP016211_1_6728941_6727532 | -
3-oxoadipate:NADP+ oxidoreductase | H+ + NADPH + Maleylacetate → NADP + 3-Oxoadipate | cytosol | 1.3.1.32 | NZ_CP016211_1_13020387_13018873 or NZ_CP016211_1_14442494_14441388 or NZ_CP016211_1_15299171_15297720 or NZ_CP016211_1_15517313_15515907 or NZ_CP016211_1_2927564_2926212 or NZ_CP016211_1_3965254_3966495 or NZ_CP016211_1_6728941_6727532 | -
1,2-Dichloroethane halidohydrolase | H2O + Dutch liquid ⇌ H+ + Cl- + 2-Chloroethanol | cytosol | 3.8.1.5 | NZ_CP016211_1_5165151_5166017 or NZ_CP016211_1_5724996_5724145 | -
trans-1,3-Dichloropropene chlorohydrolase | H2O + trans-1,3-Dichloropropene ⇌ H+ + Cl- + trans-3-Chloro-2-propene-1-ol | cytosol | 3.8.1.5 | NZ_CP016211_1_5165151_5166017 or NZ_CP016211_1_5724996_5724145 | -
cis-1,3-Dichloropropene chlorohydrolase | H2O + cis-1,3-Dichloropropene ⇌ H+ + Cl- + cis-3-Chloro-2-propene-1-ol | cytosol | 3.8.1.5 | NZ_CP016211_1_5165151_5166017 or NZ_CP016211_1_5724996_5724145 | -
1,3,4,6-Tetrachloro-1,4-cyclohexadiene chlorohydrolase | H2O + 1,3,4,6-Tetrachloro-1,4-cyclohexadiene ⇌ H+ + Cl- + 2,4,5-Trichloro-2,5-cyclohexadiene-1-ol | cytosol | 3.8.1.5 | NZ_CP016211_1_5165151_5166017 or NZ_CP016211_1_5724996_5724145 | -
rxn03671 | H2O + 2,4,5-Trichloro-2,5-cyclohexadiene-1-ol ⇌ H+ + Cl- + 2,5-Dichloro-2,5-cyclohexadiene-1,4-diol | cytosol | 3.8.1.5 | NZ_CP016211_1_5165151_5166017 or NZ_CP016211_1_5724996_5724145 | -
beta-hexachlorocyclohexane halidohydrolase | H2O + beta-BHC ⇌ H+ + Cl- + beta-2,3,4,5,6-Pentachlorocyclohexanol | cytosol | 3.8.1.5 | NZ_CP016211_1_5165151_5166017 or NZ_CP016211_1_5724996_5724145 | -
beta-2,3,4,5,6-Pentachlorocyclohexanol halidohydrolase | H2O + beta-2,3,4,5,6-Pentachlorocyclohexanol ⇌ H+ + Cl- + beta-2,3,5,6-Tetrachloro-1,4-cyclohexanediol | cytosol | 3.8.1.5 | NZ_CP016211_1_5165151_5166017 or NZ_CP016211_1_5724996_5724145 | -
maleylacetate reductase | H+ + NADH + 5-Methylmaleylacetate → NAD + 2-Methyl-3-oxoadipate | cytosol | 1.3.1.32 | NZ_CP016211_1_13020387_13018873 or NZ_CP016211_1_14442494_14441388 or NZ_CP016211_1_15299171_15297720 or NZ_CP016211_1_15517313_15515907 or NZ_CP016211_1_2927564_2926212 or NZ_CP016211_1_3965254_3966495 or NZ_CP016211_1_6728941_6727532 | -